# Proteoglycans in cancer - Molossus molossus (Pallas's mastiff bat)
KEGG pathway mmf05205
Organism: Molossus molossus (Pallas's mastiff bat) (Eukaryotes > Animals > Mammals > Chiroptera)
Genes are placed on KEGG's reference pathway by orthology. The organism may not use every step.
Class: Human Diseases > Cancer: overview

Many proteoglycans (PGs) in the tumor microenvironment have been shown to be key macromolecules that contribute to biology of various types of cancer including proliferation, adhesion, angiogenesis and metastasis, affecting tumor progress. The four main types of proteoglycans include hyaluronan (HA), which does not occur as a PG but in free form, heparan sulfate proteoglycans (HSPGs), chondroitin sulfate proteoglycans (CSPGs), dematan sulfate proteoglycans (DSPG) and keratan sulfate proteoglycans (KSPGs). Among these proteoglycans such as HA, acting with CD44, promotes tumor cell growth and migration, whereas other proteoglycans such as syndecans (-1~-4), glypican (-1, -3) and perlecan may interact with growth factors, cytokines, morphogens and enzymes through HS chains, also leading to tumor growth and invasion. In contrast, some of the small leucine-rich proteolgycans, such as decorin and lumican, can function as tumor repressors, and modulate the signaling pathways by the interaction of their core proteins and multiple receptors.

Interactions and regulation (reference wiring, genes placed by orthology):
* HPSE/HPSE2 changes state to SDC1.
* SDC1 indirectly activates MAPK1/MAPK3 by phosphorylation.
* MAPK1/MAPK3 indirectly induces expression of MMP9, PLAU and PLAUR.
* MMP9 inhibits SDC1.
* ERBB2 activates GRB2.
* ERBB2 binds CD44.
* CD44 activates VAV2/VAV1/VAV3.
* CD44 binds Hyaluronic acid.
* VAV2/VAV1/VAV3 activates RAC1.
* GRB2 indirectly activates HRAS group (HRAS, KRAS, NRAS, RRAS2, MRAS).
* HRAS group activates BRAF/RAF1/ARAF.
* BRAF/RAF1/ARAF activates MAP2K1/MAP2K2 by phosphorylation.
* MAP2K1/MAP2K2 activates MAPK1/MAPK3 by phosphorylation.
* SRC activates HCLS1/CTTN by phosphorylation.
* COL1A1/COL1A2 activates ITGA2/ITGB1.
* VTN activates ITGAV/ITGB3.
* VTN binds Heparan sulfate.
* Heparan sulfate binds ITGA2/ITGB1.
* SDC1 activates ITGAV/ITGB3.
* CD44 binds CDC42/118638912 [CDC42] and IQGAP1.
* IQGAP1 activates MAPK1/MAPK3.
* MAPK1/MAPK3 phosphorylates ELK1 and ESR1.
* ESR1 induces expression of CCND1.
* ELK1 induces expression of CCND1.
* CDC42/118638912 [CDC42] activates PAK1.
* PAK1 binds FLNA and TIAM1.
* TIAM1 activates RAC1.
* RAC1 acts indirectly on PAK1.
* The complex of CDC42/118638912 [CDC42] + IQGAP1 binds ACTG1/ACTB.
* FN1 binds Heparan sulfate.
* FN1 activates ITGAV/ITGB5.
* Binding domain for HGF in heparin/heparan sulfate binds HGF.
* HGF activates MET.
* MET activates GAB1 and GRB2.
* BRAF/RAF1/ARAF indirectly activates MAPK1/MAPK3 by phosphorylation.
* GAB1 activates PIK3CB group (PIK3CB, PIK3CD, PIK3CA, PIK3R1, PIK3R2, 118626685 [PIK3R1_2_3]).
* PIK3CB group indirectly activates AKT3 group (AKT3, AKT1, AKT2, 118619617 [AKT]) by phosphorylation.
* CD44 activates TIAM1, ARHGEF1 and ARHGEF12.
* ARHGEF12 activates RHOA.
* RHOA activates PLCE1.
* PLCE1 acts indirectly on ITPR1/ITPR2/ITPR3.
* ITPR1/ITPR2/ITPR3 indirectly activates CAMK2B group (CAMK2B, CAMK2A, CAMK2D, CAMK2G).
* CAMK2B group phosphorylates FLNA.
* ARHGEF1 binds RHOA.
* RHOA binds ROCK1/ROCK2.
* ROCK1/ROCK2 acts indirectly on ANK1/ANK2/ANK3.
* ROCK1/ROCK2 activates GAB1, SLC9A1 and PPP1CA group (PPP1CA, PPP1CB, PPP1CC, PPP1R12A, PPP1R12B, PPP1R12C) by phosphorylation.
* ANK1/ANK2/ANK3 binds TIAM1.
* FN1 activates ITGA5/ITGB1 and SDC2.
* SDC2 activates EZR, RDX and MSN.
* EZR activates ACTG1/ACTB.
* MSN activates ACTG1/ACTB.
* RDX activates ACTG1/ACTB.
* SDC1 activates WNT1.
* WNT1 activates FZD2 group (FZD2, FZD3, FZD4, FZD5, FZD8, FZD6, FZD7, FZD1, FZD10, FZD9).
* FZD2 group indirectly activates CTNNB1.
* CD44 binds ANK1/ANK2/ANK3.
* ANK1/ANK2/ANK3 activates ITPR1/ITPR2/ITPR3.
* CD44 binds NANOG/118642122 [NANOG] and TWIST2/TWIST1.
* NANOG/118642122 [NANOG] binds the complex of DDX5 + DROSHA and STAT3.
* FN1 binds Binding domain for FGF2 in heparin/heparan sulfate.
* FN1 activates SDC4.
* Binding domain for FGF2 in heparin/heparan sulfate binds FGF2.
* FGF2 activates FGFR1.
* FGFR1 activates FRS2 and PLCG1/PLCG2.
* PLCG1/PLCG2 indirectly activates PRKCA/PRKCB/PRKCG.
* FRS2 indirectly activates the complex of GRB2 + PTPN11.
* The complex of GRB2 + PTPN11 activates SOS1/SOS2.
* SOS1/SOS2 activates HRAS group.
* HRAS group indirectly activates MAPK1/MAPK3 by phosphorylation.
* ITGA5/ITGB1 activates SRC.
* SRC activates PTK2.
* SDC4 activates PRKCA, NUDT16L1, PXN and PTK2.
* The complex of EGFR + CAV1/CAV2/CAV3 acts indirectly on CD63.
* Binding domain for FGF2 in heparin/heparan sulfate binds HBEGF.
* FGFR1 indirectly activates MAPK1/MAPK3 by phosphorylation.
* HBEGF activates EGFR.
* EGFR indirectly activates MAPK1/MAPK3 by phosphorylation.
* GPC1 activates HBEGF and FGF2.
* DCN binds IGF1, EGFR, the complex of TLR2 + TLR4, ERBB2/ERBB3/ERBB4 and MET.
* DCN inhibits TGFB1.
* IGF1 binds IGF1R.
* IGF1R activates PIK3CB group by phosphorylation.
* PIK3CB group indirectly activates PDPK1.
* AKT3 group indirectly activates MTOR.
* MTOR activates RPS6KB1/RPS6KB2 by phosphorylation.
* RPS6KB1/RPS6KB2 activates the complex of EIF4B + RPS6 group (RPS6, 118632909 [RP-S6e], 118634553 [RP-S6e], 118641681 [RP-S6e], 118642003 [RP-S6e]).
* PDPK1 indirectly activates RPS6KB1/RPS6KB2.
* EGFR indirectly activates CASP3 and MAPK1/MAPK3.
* MAPK1/MAPK3 indirectly induces expression of CDKN1A.
* ERBB2/ERBB3/ERBB4 indirectly inhibits CTNNB1, MYC and HIF1A.
* MYC induces expression of TFAP4.
* TFAP4 inhibits CDKN1A.
* CTNNB1 induces expression of VEGFA.
* HIF1A induces expression of VEGFA.
* The complex of TLR2 + TLR4 indirectly induces expression of PDCD4, TNF and IL12B.
* MET binds CBL.
* CBL indirectly inhibits MYC, CTNNB1 and HIF1A.
* CBL indirectly induces expression of TIMP3 and THBS1.
* THBS1 inhibits MMP2 and MMP9.
* MMP2 inhibits VEGFA.
* VEGFA inhibits KDR.
* MMP9 inhibits VEGFA.
* TIMP3 inhibits MMP2 and MMP9.
* Heparan sulfate binds WNT1 group (WNT1, WNT2, WNT2B, WNT3, WNT3A, WNT4, WNT5A, WNT5B, WNT6, WNT7A, WNT7B, WNT8A, WNT8B, WNT9B, WNT9A, WNT10B, WNT10A, WNT11, WNT16).
* WNT1 group activates FZD2 group.
* GPC3 activates IGF2 and WNT1 group.
* IGF2 activates IGF1R.
* IGF1R indirectly activates MAPK1/MAPK3 by phosphorylation.
* SHH/IHH binds Heparan sulfate.
* SHH/IHH activates GPC3.
* SHH/IHH dissociates from PTCH1.
* PTCH1 binds SMO.
* LUM activates FASLG.
* LUM inhibits MDM2 and TGFB2.
* FASLG activates FAS.
* TGFB2 indirectly activates SMAD2 by phosphorylation.
* MDM2 inhibits TP53.
* HSPG2 activates ITGA2/ITGB1 and VEGFA.
* HSPG2 changes state to HSPG2.
* ITGA2/ITGB1 activates PTPN6 and PRKACB/PRKACA.
* PTPN6 inhibits KDR by dephosphorylation.
* PRKACB/PRKACA activates PTK2 by phosphorylation.
* PTK2 activates MAPK12 group (MAPK12, MAPK11, MAPK13, MAPK14).
* MAPK12 group activates HSPB2 by phosphorylation.
* VEGFA activates KDR.
* Heparan sulfate binds VEGFA.

Genes:
* CD44 (118627527): CD44 antigen isoform X1 [K06256]
* SRC (118618720): proto-oncogene tyrosine-protein kinase Src isoform X1 [K05704; EC 2.7.10.2]
* HCLS1 (118617269): hematopoietic lineage cell-specific protein [K06106]
* CTTN (118643166): src substrate cortactin [K06106]
* ERBB2 (118633888): receptor tyrosine-protein kinase erbB-2 [K05083; EC 2.7.10.1]
* GRB2 (118633806): growth factor receptor-bound protein 2 [K04364]
* VAV2 (118629384): guanine nucleotide exchange factor VAV2 [K05730]
* VAV1 (118643718): proto-oncogene vav isoform X1 [K05730]
* VAV3 (118637802): guanine nucleotide exchange factor VAV3 isoform X1 [K05730]
* HRAS (118643162): GTPase HRas isoform X1 [K02833]
* KRAS (118624619): GTPase KRas isoform X1 [K07827]
* NRAS (118637822): GTPase NRas [K07828]
* RRAS2 (118628014): ras-related protein R-Ras2 [K07830]
* MRAS (118633604): ras-related protein M-Ras [K07831]
* BRAF (118619570): serine/threonine-protein kinase B-raf isoform X1 [K04365; EC 2.7.11.1]
* RAF1 (118633343): RAF proto-oncogene serine/threonine-protein kinase isoform X1 [K04366; EC 2.7.11.1]
* ARAF (118635666): serine/threonine-protein kinase A-Raf isoform X1 [K08845; EC 2.7.11.1]
* MAP2K1 (118628434): dual specificity mitogen-activated protein kinase kinase 1 [K04368; EC 2.7.12.2]
* MAP2K2 (118615385): dual specificity mitogen-activated protein kinase kinase 2 [K04369; EC 2.7.12.2]
* MAPK1 (118640210): mitogen-activated protein kinase 1 [K04371; EC 2.7.11.24]
* MAPK3 (118642307): mitogen-activated protein kinase 3 isoform X1 [K04371; EC 2.7.11.24]
* RAC1 (118616519): ras-related C3 botulinum toxin substrate 1 [K04392]
* IQGAP1 (118640887): ras GTPase-activating-like protein IQGAP1 isoform X1 [K16848]
* CDC42 (118626070): cell division control protein 42 homolog [K04393]
* 118638912: LOW QUALITY PROTEIN: cell division control protein 42 homolog [K04393]
* ELK1 (118636653): LOW QUALITY PROTEIN: ETS domain-containing protein Elk-1 [K04375]
* ESR1 (118621009): estrogen receptor isoform X1 [K08550]
* CCND1 (118628257): G1/S-specific cyclin-D1 [K04503]
* ACTG1 (118635031): actin, cytoplasmic 2 [K05692]
* ACTB (118616016): actin, cytoplasmic 1 [K05692]
* FLNA (118636593): filamin-A isoform X1 [K04437]
* PAK1 (118627562): serine/threonine-protein kinase PAK 1 [K04409; EC 2.7.11.1]
* TIAM1 (118617355): T-lymphoma invasion and metastasis-inducing protein 1 isoform X1 [K05731]
* ARHGEF1 (118638816): rho guanine nucleotide exchange factor 1 isoform X1 [K12330]
* RHOA (118632939): transforming protein RhoA [K04513]
* ROCK1 (118618764): rho-associated protein kinase 1 isoform X1 [K04514; EC 2.7.11.39]
* ROCK2 (118630612): rho-associated protein kinase 2 isoform X1 [K17388; EC 2.7.11.39]
* ANK1 (118623001): ankyrin-1 isoform X1 [K10380]
* ANK2 (118616294): ankyrin-2 isoform X1 [K09255]
* ANK3 (118632402): ankyrin-3 isoform X1 [K09259]
* GAB1 (118615769): GRB2-associated-binding protein 1 isoform X1 [K09593]
* PIK3CB (118632927): phosphatidylinositol 4,5-bisphosphate 3-kinase catalytic subunit beta isoform isoform X1 [K00922; EC 2.7.1.153]
* PIK3CD (118626944): phosphatidylinositol 4,5-bisphosphate 3-kinase catalytic subunit delta isoform isoform X1 [K00922; EC 2.7.1.153]
* PIK3CA (118617106): phosphatidylinositol 4,5-bisphosphate 3-kinase catalytic subunit alpha isoform isoform X1 [K00922; EC 2.7.1.153]
* 118626685: phosphatidylinositol 3-kinase regulatory subunit gamma isoform X1 [K02649]
* PIK3R1 (118642883): phosphatidylinositol 3-kinase regulatory subunit alpha isoform X1 [K02649]
* PIK3R2 (118616460): phosphatidylinositol 3-kinase regulatory subunit beta [K02649]
* AKT3 (118640620): RAC-gamma serine/threonine-protein kinase isoform X1 [K04456; EC 2.7.11.1]
* 118619617: LOW QUALITY PROTEIN: RAC-alpha serine/threonine-protein kinase-like [K04456; EC 2.7.11.1]
* AKT1 (118630299): RAC-alpha serine/threonine-protein kinase [K04456; EC 2.7.11.1]
* AKT2 (118638405): RAC-beta serine/threonine-protein kinase isoform X1 [K04456; EC 2.7.11.1]
* SLC9A1 (118626285): sodium/hydrogen exchanger 1 [K05742]
* PPP1CA (118627965): serine/threonine-protein phosphatase PP1-alpha catalytic subunit [K06269; EC 3.1.3.16]
* PPP1CB (118630486): serine/threonine-protein phosphatase PP1-beta catalytic subunit isoform X1 [K06269; EC 3.1.3.16]
* PPP1CC (118639818): serine/threonine-protein phosphatase PP1-gamma catalytic subunit isoform X1 [K06269; EC 3.1.3.16]
* PPP1R12A (118623369): protein phosphatase 1 regulatory subunit 12A isoform X1 [K06270]
* PPP1R12B (118640525): protein phosphatase 1 regulatory subunit 12B isoform X1 [K12329]
* PPP1R12C (118639397): protein phosphatase 1 regulatory subunit 12C isoform X1 [K17457]
* ARHGEF12 (118628975): rho guanine nucleotide exchange factor 12 [K07532]
* PLCE1 (118632322): 1-phosphatidylinositol 4,5-bisphosphate phosphodiesterase epsilon-1 [K05860; EC 3.1.4.11]
* ITPR1 (118632878): inositol 1,4,5-trisphosphate receptor type 1 isoform X1 [K04958]
* ITPR2 (118623451): inositol 1,4,5-trisphosphate receptor type 2 isoform X1 [K04959]
* ITPR3 (118621173): inositol 1,4,5-trisphosphate receptor type 3 [K04960]
* CAMK2B (118619531): calcium/calmodulin-dependent protein kinase type II subunit beta isoform X1 [K04515; EC 2.7.11.17]
* CAMK2A (118643618): calcium/calmodulin-dependent protein kinase type II subunit alpha isoform X1 [K04515; EC 2.7.11.17]
* CAMK2D (118615118): calcium/calmodulin-dependent protein kinase type II subunit delta isoform X1 [K04515; EC 2.7.11.17]
* CAMK2G (118632270): calcium/calmodulin-dependent protein kinase type II subunit gamma isoform X1 [K04515; EC 2.7.11.17]
* 118642122: homeobox protein NANOG-like [K10164]
* NANOG (118623320): homeobox protein NANOG [K10164]
* DDX5 (118633967): probable ATP-dependent RNA helicase DDX5 [K12823; EC 5.6.2.7]
* DROSHA (118641774): ribonuclease 3 isoform X1 [K03685; EC 3.1.26.3]
* STAT3 (118634787): signal transducer and activator of transcription 3 isoform X1 [K04692]
* TWIST2 (118625844): twist-related protein 2 [K09069]
* TWIST1 (118620113): twist-related protein 1 [K09069]
* HOXD10 (118625647): homeobox protein Hox-D10 [K09295]
* DCN (118623889): decorin [K04660]
* IGF1 (118624040): insulin-like growth factor I isoform X1 [K05459]
* IGF1R (118640813): insulin-like growth factor 1 receptor [K05087; EC 2.7.10.1]
* MTOR (118627075): serine/threonine-protein kinase mTOR isoform X1 [K07203; EC 2.7.11.1]
* PDPK1 (118642806): 3-phosphoinositide-dependent protein kinase 1 isoform X1 [K06276; EC 2.7.11.1]
* RPS6KB1 (118634239): ribosomal protein S6 kinase beta-1 isoform X1 [K04688; EC 2.7.11.1]
* RPS6KB2 (118627654): ribosomal protein S6 kinase beta-2 isoform X1 [K04688; EC 2.7.11.1]
* EIF4B (118623888): eukaryotic translation initiation factor 4B isoform X1 [K03258]
* 118632909: 40S ribosomal protein S6-like [K02991]
* 118634553: 40S ribosomal protein S6-like [K02991]
* 118641681: 40S ribosomal protein S6-like [K02991]
* 118642003: 40S ribosomal protein S6-like [K02991]
* RPS6 (118629558): 40S ribosomal protein S6 [K02991]
* EGFR (118620077): epidermal growth factor receptor [K04361; EC 2.7.10.1]
* CAV1 (118620482): caveolin-1 isoform X1 [K06278]
* CAV2 (118619898): caveolin-2 [K12958]
* CAV3 (118633298): caveolin-3 [K12959]
* CD63 (118624089): CD63 antigen [K06497]
* CDKN1A (118621843): cyclin-dependent kinase inhibitor 1 [K06625]
* CASP3 (118622705): caspase-3 isoform X1 [K02187; EC 3.4.22.56]
* TGFB1 (118638486): transforming growth factor beta-1 proprotein [K13375]
* TLR2 (118616119): toll-like receptor 2 [K10159]
* TLR4 (118629497): toll-like receptor 4 isoform X1 [K10160]
* PDCD4 (118632349): programmed cell death protein 4 isoform X1 [K16865]
* TNF (118621647): tumor necrosis factor [K03156]
* IL12B (118615760): interleukin-12 subunit beta [K05425]
* ERBB3 (118624257): receptor tyrosine-protein kinase erbB-3 [K05084; EC 2.7.10.1]
* ERBB4 (118625188): receptor tyrosine-protein kinase erbB-4 isoform X1 [K05085; EC 2.7.10.1]
* MYC (118631560): myc proto-oncogene protein [K04377]
* CTNNB1 (118632900): catenin beta-1 [K02105]
* HIF1A (118627941): hypoxia-inducible factor 1-alpha [K08268]
* TFAP4 (118642350): transcription factor AP-4 [K09108]
* VEGFA (118621078): vascular endothelial growth factor A isoform X1 [K05448]
* KDR (118639624): vascular endothelial growth factor receptor 2 [K05098; EC 2.7.10.1]
* MET (118619859): hepatocyte growth factor receptor [K05099; EC 2.7.10.1]
* CBL (118628368): E3 ubiquitin-protein ligase CBL isoform X1 [K04707; EC 2.3.2.27]
* TIMP3 (118624042): metalloproteinase inhibitor 3 [K16866]
* THBS1 (118632173): thrombospondin-1 [K16857]
* MMP2 (118639416): 72 kDa type IV collagenase [K01398; EC 3.4.24.24]
* MMP9 (118618723): matrix metalloproteinase-9 [K01403; EC 3.4.24.35]
* LUM (118624171): lumican [K08122]
* FASLG (118637768): tumor necrosis factor ligand superfamily member 6 [K04389]
* FAS (118632575): tumor necrosis factor receptor superfamily member 6 [K04390]
* MDM2 (118623649): E3 ubiquitin-protein ligase Mdm2 isoform X1 [K06643; EC 2.3.2.27]
* TP53 (118634552): cellular tumor antigen p53 isoform X1 [K04451]
* TGFB2 (118640680): transforming growth factor beta-2 proprotein isoform X1 [K13376]
* SMAD2 (118618734): mothers against decapentaplegic homolog 2 isoform X1 [K04500]
* HPSE (118640491): heparanase [K07964; EC 3.2.1.166]
* HPSE2 (118632232): inactive heparanase-2 isoform X1 [K07965; EC 3.2.1.-]
* SDC1 (118631230): syndecan-1 [K06257]
* PLAU (118632750): urokinase-type plasminogen activator isoform X1 [K01348; EC 3.4.21.73]
* PLAUR (118639507): urokinase plasminogen activator surface receptor isoform X1 [K03985]
* COL1A1 (118633930): collagen alpha-1(I) chain [K06236]
* COL1A2 (118620424): collagen alpha-2(I) chain [K06236]
* ITGA2 (118641528): integrin alpha-2 [K06481]
* ITGB1 (118629439): integrin beta-1 isoform X1 [K05719]
* VTN (118634858): vitronectin [K06251]
* ITGAV (118625208): integrin alpha-V isoform X1 [K06487]
* ITGB3 (118634259): integrin beta-3 [K06493]
* FN1 (118625141): fibronectin isoform X1 [K05717]
* ITGB5 (118617706): integrin beta-5 [K06588]
* HGF (118620202): hepatocyte growth factor isoform X1 [K05460]
* WNT1 (118624573): proto-oncogene Wnt-1 [K03209]
* FZD7 (118625867): frizzled-7 [K02432]
* FZD1 (118619950): frizzled-1 [K02432]
* FZD2 (118634409): frizzled-2 [K02235]
* FZD3 (118615606): frizzled-3 [K02329]
* FZD4 (118628199): frizzled-4 [K02354]
* FZD5 (118625653): frizzled-5 [K02375]
* FZD8 (118635933): frizzled-8 [K02375]
* FZD6 (118631778): frizzled-6 [K02376]
* FZD10 (118640089): frizzled-10 [K02842]
* FZD9 (118641870): frizzled-9 [K02842]
* ITGA5 (118623674): integrin alpha-5 [K06484]
* SDC2 (118631553): syndecan-2 [K16336]
* EZR (118620909): ezrin [K08007]
* RDX (118627915): radixin isoform X1 [K05762]
* MSN (118636343): moesin [K05763]
* SDC4 (118619335): syndecan-4 [K16338]
* FGF2 (118616042): fibroblast growth factor 2 [K18497]
* FGFR1 (118622697): fibroblast growth factor receptor 1 isoform X1 [K04362; EC 2.7.10.1]
* FRS2 (118624066): fibroblast growth factor receptor substrate 2 [K12461]
* PTPN11 (118639877): tyrosine-protein phosphatase non-receptor type 11 isoform X1 [K07293; EC 3.1.3.48]
* SOS1 (118630966): son of sevenless homolog 1 isoform X1 [K03099]
* SOS2 (118616724): son of sevenless homolog 2 isoform X1 [K03099]
* PLCG1 (118618299): 1-phosphatidylinositol 4,5-bisphosphate phosphodiesterase gamma-1 isoform X1 [K01116; EC 3.1.4.11]
* PLCG2 (118639621): 1-phosphatidylinositol 4,5-bisphosphate phosphodiesterase gamma-2 [K05859; EC 3.1.4.11]
* PRKCA (118633872): protein kinase C alpha type isoform X1 [K02677; EC 2.7.11.13]
* PRKCB (118641370): protein kinase C beta type isoform X1 [K19662; EC 2.7.11.13]
* PRKCG (118638191): protein kinase C gamma type [K19663; EC 2.7.11.13]
* NUDT16L1 (118641901): tudor-interacting repair regulator protein isoform X1 [K16867]
* PXN (118639815): paxillin isoform X1 [K05760]
* PTK2 (118631501): focal adhesion kinase 1 isoform X1 [K05725; EC 2.7.10.2]
* HBEGF (118615761): proheparin-binding EGF-like growth factor [K08523]
* GPC1 (118625815): glypican-1 [K08107]
* IGF2 (118628029): insulin-like growth factor II [K13769]
* GPC3 (118636273): glypican-3 [K08109]
* WNT2 (118620145): protein Wnt-2 [K00182]
* WNT2B (118636917): protein Wnt-2b [K00182]
* WNT3 (118634682): proto-oncogene Wnt-3 [K00312]
* WNT3A (118616112): protein Wnt-3a [K00312]
* WNT4 (118626972): protein Wnt-4 [K00408]
* WNT5A (118633580): protein Wnt-5a isoform X1 [K00444]
* WNT5B (118624082): protein Wnt-5b [K00444]
* WNT6 (118625699): protein Wnt-6 [K00445]
* WNT7A (118617714): protein Wnt-7a [K00572]
* WNT7B (118641133): protein Wnt-7b isoform X1 [K00572]
* WNT8A (118643565): protein Wnt-8a [K00714]
* WNT8B (118632516): protein Wnt-8b [K00714]
* WNT9B (118634738): protein Wnt-9b [K01064]
* WNT9A (118616322): protein Wnt-9a [K01064]
* WNT10B (118624238): protein Wnt-10b [K01357]
* WNT10A (118625452): protein Wnt-10a [K01357]
* WNT11 (118627787): protein Wnt-11 [K01384]
* WNT16 (118620176): protein Wnt-16 [K01558]
* SHH (118620273): sonic hedgehog protein isoform X1 [K11988]
* IHH (118625692): indian hedgehog protein [K11989]
* PTCH1 (118629803): protein patched homolog 1 [K06225]
* SMO (118620268): smoothened homolog isoform X1 [K06226]
* HSPG2 (118626818): basement membrane-specific heparan sulfate proteoglycan core protein [K06255]
* CTSL (118629279): LOW QUALITY PROTEIN: cathepsin L1 [K01365; EC 3.4.22.15]
* 118629594: cathepsin L1-like [K01365; EC 3.4.22.15]
* CTSV (118629621): cathepsin L2 [K01365; EC 3.4.22.15]
* PRKACB (118626166): cAMP-dependent protein kinase catalytic subunit beta isoform X1 [K04345; EC 2.7.11.11]
* PRKACA (118615793): cAMP-dependent protein kinase catalytic subunit alpha [K04345; EC 2.7.11.11]
* MAPK12 (118641186): mitogen-activated protein kinase 12 [K04441; EC 2.7.11.24]
* MAPK11 (118641187): mitogen-activated protein kinase 11 [K04441; EC 2.7.11.24]
* MAPK13 (118621004): mitogen-activated protein kinase 13 [K04441; EC 2.7.11.24]
* MAPK14 (118621005): mitogen-activated protein kinase 14 isoform X1 [K04441; EC 2.7.11.24]
* HSPB2 (118628817): heat shock protein beta-2 [K09543]
* PTPN6 (118623590): tyrosine-protein phosphatase non-receptor type 6 isoform X1 [K05697; EC 3.1.3.48]

Compounds on the reference map, across all species:
Dermatan sulfate; Keratan sulfate; Chondroitin sulfate; Heparan sulfate; Hyaluronic acid; Binding domain for FGF2 in heparin/heparan sulfate; Binding domain for HGF in heparin/heparan sulfate

Related pathways:
* MAPK signaling pathway; Calcium signaling pathway; HIF-1 signaling pathway; mTOR signaling pathway; PI3K-Akt signaling pathway; Apoptosis; Wnt signaling pathway; Hedgehog signaling pathway; TGF-beta signaling pathway; VEGF signaling pathway; Focal adhesion; Adherens junction; Regulation of actin cytoskeleton
